23S rRNA modification in Clostridium tetani E88 Massachusetts

Genome GCF_000007625.1 (Clostridia); 7 of 12 orthologous groups present.

- RlmH, 23S rRNA pseudoU1915 N3-methylase RlmH (COG1576; EC 2.1.1.177): CTC_RS00690 (WP_011098488.1, 159 aa)
  pseudouridine(1915) in 23S rRNA + S-adenosyl-L-methionine = N(3)-methylpseudouridine(1915) in 23S rRNA + S-adenosyl-L-homocysteine + H(+)
- RlmL, 23S rRNA G2445 N2-methylase RlmL (COG0116; EC 2.1.1.173): CTC_RS02125 (WP_011098725.1, 380 aa)
  guanosine(2445) in 23S rRNA + S-adenosyl-L-methionine = N(2)-methylguanosine(2445) in 23S rRNA + S-adenosyl-L-homocysteine + H(+)
- RlmN, 23S rRNA A2503 and tRNA A37 adenine C2-methylase RlmN (COG0820; EC 2.1.1.192): CTC_RS06250 (WP_035109923.1, 346 aa)
  (1) adenosine(2503) in 23S rRNA + 2 reduced [2Fe-2S]-[ferredoxin] + 2 S-adenosyl-L-methionine = 2-methyladenosine(2503) in 23S rRNA + 5'-deoxyadenosine + L-methionine + 2 oxidized [2Fe-2S]-[ferredoxin] + S-adenosyl-L-homocysteine. (2) adenosine(37) in tRNA + 2 reduced [2Fe-2S]-[ferredoxin] + 2 S-adenosyl-L-methionine = 2-methyladenosine(37) in tRNA + 5'-deoxyadenosine + L-methionine + 2 oxidized [2Fe-2S]-[ferredoxin] + S-adenosyl-L-homocysteine
- RlhA, 23S rRNA C2501 and tRNA U34 5'-hydroxylation protein RlhA/YrrN/YrrO (COG0826): CTC_RS05345 (WP_011099308.1, 405 aa), CTC_RS11675 (WP_011100416.1, 787 aa)
- RluA, 23S rRNA- or tRNA-specific pseudouridine synthase RluA (COG0564; EC 5.4.99.28;EC 5.4.99.29): CTC_RS04960 (WP_011099235.1, 320 aa), CTC_RS08380 (WP_035109592.1, 305 aa), CTC_RS10525 (WP_035109119.1, 301 aa)
  uridine(32) in tRNA = pseudouridine(32) in tRNA; uridine(746) in 23S rRNA = pseudouridine(746) in 23S rRNA
- MrnC, 23S rRNA maturation mini-RNase III (COG1939; EC 3.1.26.-): CTC_RS13480 (WP_011100732.1, 151 aa)
- YhaM, 23S rRNA maturation 3'-5' exoribonuclease YhaM (COG3481): CTC_RS03255 (WP_035110779.1, 299 aa), CTC_RS12845 (WP_011100623.1, 298 aa)
Not found in this genome: RlmE (COG0293), RlmF (COG3129), RlmJ (COG2961), RlmK (COG1092), RlmM (COG2933)
